Organism: Nostoc cycadae WK-1. Proteins placed by automatic annotation (unreviewed entries).

Member: 6-carboxytetrahydropterin synthase (EC 4.1.2.50). Genes: NCWK1_0699 (A0A2H6LCQ4), NCWK1_5332 (A0A2H6LQT1)
  7,8-dihydroneopterin 3'-triphosphate + H2O = 6-carboxy-5,6,7,8-tetrahydropterin + triphosphate + acetaldehyde + 2 H(+) [RHEA:27966]
Member: 7-carboxy-7-deazaguanine synthase (EC 4.3.99.3). Genes: queE (NCWK1_0274, A0A2H6LBD9)
  6-carboxy-5,6,7,8-tetrahydropterin + H(+) = 7-carboxy-7-carbaguanine + NH4(+) [RHEA:27974]
Member: 7-cyano-7-deazaguanine synthase (EC 6.3.4.20). Genes: queC (NCWK1_4755, A0A2H6LP33)
  7-carboxy-7-carbaguanine + NH4(+) + 2 ATP = 7-cyano-7-carbaguanine + 2 AMP + 2 diphosphate + 2 H(+) [RHEA:27982]

Pathway: 7-cyano-7-deazaguanine biosynthesis (purine metabolism) in Nostoc cycadae WK-1.
